Hypericibacter-adhaerens (paromita98/RECONSTRUCTION-OF-GENOME-SCALE-METABOLIC-MODEL): incomplete reductive TCA cycle
Organism: Hypericibacter adhaerens
14 reactions and 7 genes.

reaction | equation | compartment | EC | gene rule | PMID
rxn00248_c0: (S)-malate:NAD+ oxidoreductase | NAD + L-Malate <=> H+ + NADH + Oxaloacetate | cytosol | 1.1.1.37 | NZ_CP042582_1_4872494_4873447 or NZ_CP042582_1_5237069_5236122 | -
rxn00799_c0: (S)-malate hydro-lyase (fumarate-forming) | L-Malate <=> H2O + Fumarate | cytosol | 4.2.1.2 | NZ_CP042582_1_1360981_1359605 | -
rxn08527_c0: fumarate reductase | Fumarate + Menaquinol 8 => Succinate + Menaquinone 8 | cytosol | 1.3.5.1 | NZ_CP042582_1_5242369_5241689 or NZ_CP042582_1_5247734_5245953 | -
rxn00285_c0: Succinate:CoA ligase (ADP-forming) | ATP + CoA + Succinate <=> Phosphate + ADP + Succinyl-CoA | cytosol | 6.2.1.5 | NZ_CP042582_1_5234652_5233786 and NZ_CP042582_1_5235821_5234664 | -
rxn31312_c0: 2-oxoglutarate synthase | H+ + CO2 + Succinyl-CoA + 2 Reducedferredoxin <=> 2-Oxoglutarate + CoA + 2 Oxidizedferredoxin | cytosol | 1.2.7.3, 1.2.7.9 | - | -
rxn05938_c0: pyruvate ferredoxin oxidoreductase | H+ + CO2 + Acetyl-CoA + 2 Reducedferredoxin <=> Pyruvate + CoA + 2 Oxidizedferredoxin | cytosol | 1.2.7.1, 1.2.7.2 | - | -
rxn10951_c0: PDH2 | 2 H+ + Pyruvate + CoA + FMN => CO2 + Acetyl-CoA + FMNH2 | cytosol | 1.2.7.1, 1.2.7.2 | - | -
rxn05940_c0: 2-oxobutanoate:ferredoxin 2-oxidoreductase (CoA-propionylating) | CoA + 2-Oxobutyrate + 2 Oxidizedferredoxin => H+ + CO2 + Propionyl-CoA + 2 Reducedferredoxin | cytosol | 1.2.7.1, 1.2.7.2 | - | -
rxn09272_c0: fumarate reductase complex (i.e. FRD, involved in anaerobic respiration, repressed in aerobic respiration) | Succinate + Ubiquinone-8 => Fumarate + Ubiquinol-8 | cytosol | 1.3.5.1 | NZ_CP042582_1_5242369_5241689 or NZ_CP042582_1_5247734_5245953 | -
rxn08528_c0: fumarate reductase | Fumarate + 2-Demethylmenaquinol 8 => Succinate + 2-Demethylmenaquinone 8 | cytosol | 1.3.5.1 | NZ_CP042582_1_5242369_5241689 or NZ_CP042582_1_5247734_5245953 | -
rxn09417_c0: Succinic dehydrogenase | Succinate + Ubiquinone-6 => Fumarate + Ubiquinol-6 | cytosol | 1.3.5.1 | NZ_CP042582_1_5242369_5241689 or NZ_CP042582_1_5247734_5245953 | -
rxn13706_c0: succinate dehydrogenase (menaquinol 7:0 proton) | Fumarate [cytosol] + mql7 [extracellular space] <=> Succinate [cytosol] + Menaquinone 7 [extracellular space] | several | 1.3.5.1 | NZ_CP042582_1_5242369_5241689 or NZ_CP042582_1_5247734_5245953 | -
rxn13707_c0: succinate dehydrogenase (methylmenaquinol 7: 0proton) | Fumarate [cytosol] + methymenaquinol 7 [extracellular space] => Succinate [cytosol] + methylmenaquinone 7 [extracellular space] | several | 1.3.5.1 | NZ_CP042582_1_5242369_5241689 or NZ_CP042582_1_5247734_5245953 | -
rxn01731_c0: Itaconate:CoA ligase (ADP-forming) | H+ + ATP + CoA + Itaconate <=> Phosphate + ADP + Itaconyl-CoA | cytosol | 6.2.1.5 | NZ_CP042582_1_5234652_5233786 and NZ_CP042582_1_5235821_5234664 | -